# Methane metabolism - Zymomonas mobilis subsp. mobilis CP4 = NRRL B-14023
KEGG pathway zmi00680
Organism: Zymomonas mobilis subsp. mobilis CP4 = NRRL B-14023 (Prokaryotes > Bacteria > Alphaproteobacteria > Zymomonas)
The steps and any description are KEGG's general ones. This genome's genes are matched to them by orthology.
Class: Metabolism > Energy metabolism

Serine biosynthesis, glycerate-3P => serine (module M00020, complete in this genome):
1) 3-Phospho-D-glycerate => 3-Phosphonooxypyruvate. 3-Phospho-D-glycerate + NAD+ <=> 3-Phosphonooxypyruvate + NADH + H+ (R01513, EC 1.1.1.95). Catalysed by D-3-phosphoglycerate dehydrogenase / 2-oxoglutarate reductase: ZCP4_1477.
2) 3-Phosphonooxypyruvate => O-Phospho-L-serine. O-Phospho-L-serine + 2-Oxoglutarate <=> 3-Phosphonooxypyruvate + L-Glutamate (R04173, EC 2.6.1.52). Catalysed by phosphoserine aminotransferase: ZCP4_1478.
3) O-Phospho-L-serine => L-Serine. O-Phospho-L-serine + H2O <=> L-Serine + Orthophosphate (R00582, EC 3.1.3.3). Catalysed by phosphoserine phosphatase: ZCP4_0194.

Further reactions:
Glycine => L-Serine. 5,10-Methylenetetrahydrofolate + Glycine + H2O <=> Tetrahydrofolate + L-Serine (R00945, EC 2.1.2.1). Catalysed by glycine hydroxymethyltransferase: ZCP4_0133.
2-Phospho-D-glycerate <=> Phosphoenolpyruvate. 2-Phospho-D-glycerate <=> Phosphoenolpyruvate + H2O (R00658, EC 4.2.1.11). Catalysed by enolase 1/2/3: ZCP4_1550.
Phosphoenolpyruvate => Oxaloacetate. Orthophosphate + Oxaloacetate <=> H2O + Phosphoenolpyruvate + CO2 (R00345, EC 4.1.1.31). Catalysed by phosphoenolpyruvate carboxylase: ZCP4_1651.
Glycerone phosphate <=> D-Fructose 1,6-bisphosphate. D-Fructose 1,6-bisphosphate <=> Glycerone phosphate + D-Glyceraldehyde 3-phosphate (R01068, EC 4.1.2.13). Catalysed by fructose-bisphosphate aldolase, class II: ZCP4_1826; fructose-bisphosphate aldolase, class I: ZCP4_1066.
D-Fructose 1,6-bisphosphate => D-Fructose 6-phosphate. D-Fructose 1,6-bisphosphate + H2O <=> D-Fructose 6-phosphate + Orthophosphate (R00762, EC 3.1.3.11). Catalysed by fructose-1,6-bisphosphatase II / sedoheptulose-1,7-bisphosphatase: ZCP4_0801.
L-Serine => 5,10-Methylenetetrahydromethanopterin. L-Serine + 5,6,7,8-Tetrahydromethanopterin <=> 5,10-Methylenetetrahydromethanopterin + Glycine + H2O (R09099, EC 2.1.2.1). Catalysed by glycine hydroxymethyltransferase: ZCP4_0133.
2-Phospho-D-glycerate <=> 3-Phospho-D-glycerate (R01518, EC 5.4.2.11). Catalysed by 2,3-bisphosphoglycerate-dependent phosphoglycerate mutase: ZCP4_0092.
S-(Hydroxymethyl)glutathione => S-Formylglutathione. S-(Hydroxymethyl)glutathione + NAD+ <=> S-Formylglutathione + NADH + H+ (R06983, EC 1.1.1.284). Catalysed by S-(hydroxymethyl)glutathione dehydrogenase / alcohol dehydrogenase: ZCP4_1441.

Modules complete in this genome:
Serine biosynthesis, glycerate-3P => serine (M00020)
